A KEGG organism pathway
Organism: Flavobacterium enshiense (Prokaryotes > Bacteria > Bacteroidota > Flavobacterium)
Derived from the reference map by orthology, which does not show that the pathway is active here.

Reaction sequence 1 (genes listed for only part of it)
Step 1: Acetyl-CoA + Oxaloacetate <=> Citrate. Citrate + CoA <=> Acetyl-CoA + H2O + Oxaloacetate (R00351, EC 2.3.3.1). Catalysed by citrate synthase: LZF87_06350.
Step 2: Citrate <=> cis-Aconitate. Citrate <=> cis-Aconitate + H2O (R01325, EC 4.2.1.3). Catalysed by aconitate hydratase: LZF87_00080; aconitate hydratase 2 / 2-methylisocitrate dehydratase: LZF87_00085.
Step 3: cis-Aconitate <=> Isocitrate. Isocitrate <=> cis-Aconitate + H2O (R01900, EC 4.2.1.3). Catalysed by aconitate hydratase: LZF87_00080; aconitate hydratase 2 / 2-methylisocitrate dehydratase: LZF87_00085.
Step 4: Isocitrate => Glyoxylate. Reaction R00479. No gene is listed for this step.
Step 5: Acetyl-CoA + Glyoxylate => (S)-Malate. Reaction R00472 or R00473 then R10612. No gene is listed for this step.
Step 6: (S)-Malate <=> Oxaloacetate. (S)-Malate + NAD+ <=> Oxaloacetate + NADH + H+ (R00342, EC 1.1.1.37). Catalysed by malate dehydrogenase: mdh (LZF87_07995).

Reaction sequence 2 (genes listed for only part of it)
Step 1: Propanoyl-CoA => (S)-Methylmalonyl-CoA. Reaction R01859. No gene is listed for this step.
Step 2: (S)-Methylmalonyl-CoA => (R)-Methylmalonyl-CoA. (R)-Methylmalonyl-CoA <=> (S)-Methylmalonyl-CoA (R02765, EC 5.1.99.1). Catalysed by methylmalonyl-CoA/ethylmalonyl-CoA epimerase: mce (LZF87_04150).
Step 3: (R)-Methylmalonyl-CoA <=> Succinyl-CoA (R00833, EC 5.4.99.2). Catalysed by methylmalonyl-CoA mutase: scpA (LZF87_07085), LZF87_07090.

Further reactions
Acetyl-CoA => Acetoacetyl-CoA. 2 Acetyl-CoA <=> CoA + Acetoacetyl-CoA (R00238, EC 2.3.1.9). Catalysed by acetyl-CoA C-acetyltransferase: LZF87_09705.
(2S)-Ethylmalonyl-CoA <=> (2R)-Ethylmalonyl-CoA (R09979, EC 5.1.99.1). Catalysed by methylmalonyl-CoA/ethylmalonyl-CoA epimerase: mce.
Glycine => L-Serine. 5,10-Methylenetetrahydrofolate + Glycine + H2O <=> Tetrahydrofolate + L-Serine (R00945, EC 2.1.2.1). Catalysed by glycine hydroxymethyltransferase: LZF87_12080.
Glycine => Ammonia. Glycine + Tetrahydrofolate + NAD+ <=> 5,10-Methylenetetrahydrofolate + Ammonia + CO2 + NADH + H+ (R01221, EC 1.4.1.27). Catalysed by glycine cleavage system P protein (glycine dehydrogenase): gcvP (LZF87_06010); dihydrolipoyl dehydrogenase: lpdA (LZF87_09430), lpdA (LZF87_11450); glycine cleavage system T protein (aminomethyltransferase): gcvT (LZF87_12000); glycine cleavage system H protein: gcvH (LZF87_01570).
L-Glutamate => L-Glutamine. ATP + L-Glutamate + Ammonia <=> ADP + Orthophosphate + L-Glutamine (R00253, EC 6.3.1.2). Catalysed by glutamine synthetase: LZF87_13640.
Acetate => Acetyl-CoA. ATP + Acetate + CoA <=> AMP + Diphosphate + Acetyl-CoA (R00235, EC 6.2.1.1). Catalysed by acetyl-CoA synthetase: acs (LZF87_10460).

Compounds on the reference map, across all species
Oxygen; CO2; Ammonia; Pyruvate; Acetyl-CoA; L-Glutamate; 2-Oxoglutarate; Hydrogen peroxide; Acetate; Oxaloacetate; Glycine; Succinate; Glyoxylate; L-Aspartate; Formate; L-Glutamine; L-Serine; Succinyl-CoA; Propanoyl-CoA; Glycerone phosphate; Butanoyl-CoA; (S)-Malate; Citrate; Glycolate; Hydroxypyruvate; 3-Phospho-D-glycerate; Oxalate; D-Glycerate; Glycolaldehyde; Isocitrate; Oxalyl-CoA; Acetoacetyl-CoA; cis-Aconitate; meso-Tartaric acid; 2-Phospho-D-glycerate; (S)-Methylmalonyl-CoA; Formyl-CoA; Crotonoyl-CoA; Pentanoyl-CoA; (R,R)-Tartaric acid; Dihydroxyfumarate; 2-Phosphoglycolate; 4-Hydroxy-2-oxoglutarate; 2-Hydroxy-3-oxopropanoate; D-Ribulose 1,5-bisphosphate; (R)-Methylmalonyl-CoA; Ethylene glycol; Mesaconate; 3-Ethylmalate; 3-Oxalomalate; 3-Propylmalate; Formyl phosphate; 2-Hydroxy-3-oxoadipate; 2-Hydroxy-3-oxosuccinate; trans-2,3-Epoxysuccinate; (R)-3-Hydroxybutanoyl-CoA; L-threo-3-Methylaspartate; L-Malyl-CoA; Iminoaspartate; L-erythro-3-Methylmalyl-CoA; 2-Methylfumaryl-CoA; N-Formylderivatives; (2S)-Ethylmalonyl-CoA; (2S)-Methylsuccinyl-CoA; D-erythro-3-Hydroxyaspartate; (2R)-Ethylmalonyl-CoA; D-Ribulose 1-phosphate

This pathway is Glyoxylate and dicarboxylate metabolism - Flavobacterium enshiense.
KEGG pathway feh00630
Class: Metabolism > Carbohydrate metabolism

Modules complete in this genome
Glycine cleavage system (M00621)

Related pathways
Glycolysis / Gluconeogenesis; Citrate cycle (TCA cycle); Pentose phosphate pathway; Fatty acid degradation; Purine metabolism; Alanine, aspartate and glutamate metabolism; Glycine, serine and threonine metabolism; Cysteine and methionine metabolism; Pyruvate metabolism; Carbon fixation by Calvin cycle; Vitamin B6 metabolism; Nitrogen metabolism
